Clusters of the STRING functional association network
Organism: Salmonella enterica subsp. enterica serovar Typhimurium str. LT2
Each line gives the genes, then the name.

rpsB, rpsO, rplM, rplQ, rpsD, rpsM, rplO, rplR, rpsH, rplE, rplX, rplN, rpsQ, rpmC, rplP, rpsC, rplV, rpsS, rplB, rplW, rplD, rplC, rpsJ, rpsG, rpsL, rplK, rplA, rplJ, rplL, rpsF, rpsR, rplI -> Ribosomal subunit
rpsB, rpsO, rplM, rplQ, rpsD, rpsM, rplR, rpsH, rplE, rplX, rplN, rpsQ, rpmC, rplP, rpsC, rplV, rpsS, rplB, rplW, rplD, rpsJ, rpsG, rpsL, rpsR -> Ribosomal subunit
surA, imp, yacF, htrA, yaeL, yaeT, hlpA, phoE, tsx, rlpB, ybgC, tolQ, tolR, tolA, tolB, pal, ybgF, ompX, lolA, ompF, ycbW, ompA, helD, lpp, ompN, nmpC, yciM, yciS, ompW, hns, lolB, ompS, ompC, nlpB, yfgL, rseC, rseB, rseA, rpoE, yfiO, smpA, ygfE, yhcB, degS, fkpA, yiiU, yjeP -> Mixed, incl. Cell outer membrane, and Cell cycle
surA, imp, yacF, htrA, yaeT, hlpA, phoE, tsx, rlpB, ybgC, tolQ, tolR, tolA, tolB, pal, ybgF, ompX, lolA, ompF, ycbW, ompA, helD, lpp, ompN, nmpC, yciM, yciS, ompW, hns, lolB, ompS, ompC, nlpB, yfgL, yfiO, smpA, ygfE, yhcB, fkpA, yiiU, yjeP -> Mixed, incl. Cell outer membrane, and Reproduction
surA, imp, htrA, yaeT, hlpA, tsx, rlpB, ybgC, tolQ, tolR, tolA, tolB, pal, ybgF, ompX, lolA, ompF, ompA, lpp, nmpC, yciM, yciS, ompW, hns, lolB, ompC, nlpB, yfgL, yfiO, smpA, fkpA -> Mixed, incl. Membrane organization, and Porin
surA, imp, htrA, yaeT, hlpA, tsx, rlpB, ompX, lolA, ompF, ompA, nmpC, ompW, lolB, ompC, nlpB, yfgL, yfiO, smpA, fkpA -> Membrane assembly, and Porin
surA, imp, htrA, yaeT, hlpA, rlpB, lolA, lolB, nlpB, yfgL, yfiO, smpA, fkpA -> Membrane assembly, and Lipoprotein localisation LolA/LolB/LppX
yaeT, nlpB, yfgL, yfiO, smpA -> Protein insertion into membrane
rpsB, rplM, rpsD, rpsQ, rpsC, rplV, rplD, rpsG, rpsL, rpsR -> Small ribosomal subunit, and Transcription termination
tsx, ompF, ompA, ompW, ompC -> Porin
ybgC, tolQ, tolR, tolB, pal, ybgF -> Mixed, incl. Protein import, and Biopolymer transport protein ExbD/TolR
phoE, helD, ompN, ompS, yhcB, yjeP -> Gram-negative porin, and Mechanosensitive ion channel porin domain
yaeL, rseC, rseB, rseA, rpoE, degS -> Mixed, incl. Peptidase M50, and Regulation of polysaccharide metabolic process
fadR, prc, proQ, yebR, yejK, yejL, yejM, yfbV, yfcN, sixA, syd, nlpI, yigA, yihI, yijC -> Mixed, incl. Regulation of fatty acid metabolic process, and Single-stranded RNA binding
yejK, yejL, yejM, yfbV, syd, yigA, yihI -> Mixed, incl. GTPase activation, and Single-stranded RNA binding
yaeH, yafA, crl, yieM, yieN -> Mixed, incl. Von Willebrand factor, type A, and Regulation of polysaccharide metabolic process
lpxC, lpxD, fabZ, lpxA, lpxB, lpxH, msbA, lpxK, ycaQ, kdsB, STM0989, htrB, ycfU, ycfV, ycfW, ycfX, kdsA, vacJ, ddg, yrbA, yrbB, yrbC, yrbD, yrbE, yrbF, yrbG, yrbH, yrbI, yrbK, yhbN, yhbG, kdtA, yjgP, yjgQ -> Lipopolysaccharide biosynthesis, and Lipid transport
lpxC, lpxD, fabZ, lpxA, lpxB, lpxH, lpxK, kdsB, htrB, kdsA, vacJ, ddg, yrbA, yrbB, yrbC, yrbD, yrbE, yrbF, yrbG, yrbH, yrbI, yrbK, yhbN, yhbG, kdtA, yjgP, yjgQ -> Lipopolysaccharide biosynthesis, and Lipid transport
lpxC, lpxD, fabZ, lpxA, lpxB, lpxH, lpxK, htrB, ddg, kdtA -> Lipid A metabolic process
lpxB, lpxH, lpxK, htrB, kdtA -> Lipid A metabolic process
vacJ, yrbA, yrbB, yrbC, yrbD, yrbE, yrbF, yrbG, yrbK, yhbN, yhbG, yjgP, yjgQ -> Lipid transport, and STAS domain
yrbB, yrbC, yrbD, yrbE, yrbF -> Phospholipid transporter activity, and STAS domain
yrbG, yrbK, yhbN, yhbG, yjgP, yjgQ -> Lipopolysaccharide transport, and Sodium/calcium exchanger protein
STM1676, glnE, ygiF, ygiM, cca, yicJ -> Mixed, incl. Nucleotidyltransferase superfamily, and alditol:NADP+ 1-oxidoreductase activity
yabB, yabC, ftsL, ftsI, murE, murF, mraY, murD, ftsW, murG, murC, ddlB, ftsQ, ftsA, ftsZ, ampD, mrcB, dniR, ampH, ddlA, ampG, dacA, mrdB, mrdA, dacC, ftsK, ycfM, nagZ, ydhH, ydfH, ycgQ, ftsI-2, mrdA-2, dacD, pbpG, zipA, yfeL, amiA, yfeW, yfgA, murQ, ygbQ, amiC, STM3038, yhbQ, dacB, murA, mtgA, mreD, mreC, mreB, mrcA, ftsX, ftsE, ftsN, murB, alr, mpl -> Regulation of cell shape, and Cell division site
yabB, yabC, ftsL, ftsI, murE, murF, mraY, murD, ftsW, murG, murC, ddlB, ftsQ, ftsA, ftsZ, mrcB, dniR, ddlA, mrdB, mrdA, ftsK, ycfM, ydfH, ftsI-2, mrdA-2, zipA, amiA, yfgA, ygbQ, amiC, STM3038, murA, mreD, mreC, mreB, ftsX, ftsE, ftsN, murB, alr -> Cell shape, and Cell division site
ftsL, ftsI, murE, murF, mraY, murD, ftsW, murG, murC, ddlB, ftsQ, ftsA, ftsZ, mrcB, ddlA, mrdB, mrdA, ftsK, ycfM, ftsI-2, mrdA-2, zipA, yfgA, ygbQ, murA, mreD, mreC, mreB, ftsX, ftsE, ftsN, murB, alr -> Cell shape, and Cell division site
ftsL, ftsI, ftsW, ftsQ, ftsA, ftsZ, mrcB, mrdB, mrdA, ftsK, ycfM, ftsI-2, mrdA-2, zipA, yfgA, ygbQ, mreD, mreC, mreB, ftsX, ftsE, ftsN -> Reproduction, and Cell shape
ftsL, ftsI, ftsW, ftsQ, ftsA, ftsZ, mrcB, ftsK, ycfM, ftsI-2, zipA, ygbQ, ftsX, ftsE, ftsN -> Reproduction, and ABC transporter, lipoprotein release, LolD-like
ftsL, ftsI, ftsW, ftsQ, ftsA, ftsZ, ftsK, ftsI-2, zipA, ftsN -> Reproduction
ftsL, ftsI, ftsW, ftsQ, ftsA -> Reproduction
mrdB, mrdA, mrdA-2, mreD, mreC -> Penicillin-binding protein 2, and Cell cycle, FtsW / RodA / SpoVE, conserved site
murE, murF, mraY, murD, murG, murC, ddlB, ddlA, murA, murB, alr -> Vancomycin resistance, and Mur ligase, central
murE, murF, mraY, murD, murG, murC -> Mur ligase, central, and Glycosyl transferase family 4
rpsM, rplR, rplE, rplX, rplN, rpmC, rplP, rplB, rplW -> Cytosolic large ribosomal subunit
ampD, ampH, ampG, dacA, dacC, nagZ, ydhH, ycgQ, dacD, pbpG, yfeL, yfeW, murQ, dacB, mrcA, mpl -> Beta-lactamase/transpeptidase-like, and Peptidoglycan turnover
dacA, dacC, dacD, yfeW, dacB -> Penicillin-binding protein, C-terminal domain superfamily, and Beta-lactamase
ampD, ampG, nagZ, ycgQ, mpl -> Peptidoglycan turnover, and Peptidoglycan transport
yfhD, mltB, mltA, mltC, slt -> Lytic transglycosylase activity
yafK, ybiS, ycbB, ycbK, yccA, ycfS, spy, nlpC, ynhG, ydhO, ydgA, htpX, yebE, yebA, STM1940, yedA, erfK -> Mixed, incl. L,D-transpeptidase catalytic domain, and NlpC/P60 family
